Hydrogen sulfide biosynthesis in Paenibacillus durus

Class: Sulfur metabolism. Proteins placed by automatic annotation (unreviewed entries).

Sub-pathway: sulfite from sulfate
Step 1 of 3: sulfate adenylyltransferase (EC 2.7.7.4). Genes: sat (PDUR_24285, A0A089HU73)
  sulfate + ATP + H(+) = adenosine 5'-phosphosulfate + diphosphate [RHEA:18133]

Sub-pathway: hydrogen sulfide from sulfite (NADPH route)
Step 1 of 1: assimilatory sulfite reductase (NADPH) (EC 1.8.1.2). Genes: cysI (PDUR_14850, A0A089IVQ0)
  hydrogen sulfide + 3 NADP(+) + 3 H2O = sulfite + 3 NADPH + 4 H(+) [RHEA:13801]
